Planktothrix_rubescens_NIVA-CYA_407_net_KBase_model (jackmeersman/ComputationalBiologyResearch): Cysteine and methionine metabolism
Organism: Planktothrix rubescens
19 reactions and 19 genes.
The model file names no subsystems; reactions are grouped by the subsystem or pathway that their identifiers have in BiGG, VMH, KEGG or MetaCyc, so a group may be only a fragment of its pathway.

1. acetyl CoA L serine O acetyltransferase, EC 2.3.1.30
   Acetyl-CoA + L-Serine → CoA + O-Acetyl-L-serine  (cytosol_0)
   Genes: kb|g.208432.CDS.369

2. O3 acetyl L serine hydrogen sulfide 2 amino 2 carboxyethyltransferase, EC 2.5.1.47, 2.5.1.65
   H2S + O-Acetyl-L-serine → Acetate + L-Cysteine  (cytosol_0)
   Genes: ((kb|g.208432.CDS.3562)) or ((kb|g.208432.CDS.195))

3. Acetyl-CoA:L-homoserine O-acetyltransferase, EC 2.3.1.31
   Acetyl-CoA + L-Homoserine → CoA + O-Acetyl-L-homoserine  (cytosol_0)
   Genes: kb|g.208432.CDS.2659

4. O acetyl L homoserine acetate lyase L homocysteine forming
   H2S2O3 + O-Acetyl-L-homoserine + trdrd → Acetate + H+ + Sulfite + Homocysteine + trdox  (cytosol_0)
   Genes: kb|g.208432.CDS.4444

5. 3-Mercaptopyruvate:cyanide sulfurtransferase, EC 2.8.1.2
   Sulfite + Mercaptopyruvate ⇌ Pyruvate + H2S2O3  (cytosol_0)
   Genes: kb|g.208432.CDS.2131

6. 3-sulfolactate bisulfite-lyase, EC 4.4.1.24
   3-Sulfolactate ⇌ Pyruvate + Sulfite  (cytosol_0)
   Genes: kb|g.208432.CDS.4222

7. 5-Methyltetrahydrofolate:L-homocysteine S-methyltransferase, EC 2.1.1.13
   Homocysteine + 5-Methyltetrahydrofolate ⇌ L-Methionine + Tetrahydrofolate  (cytosol_0)
   Genes: kb|g.208432.CDS.3034

8. ATP L methionine S adenosyltransferase, EC 2.5.1.6
   H2O + ATP + L-Methionine → Phosphate + PPi + S-Adenosyl-L-methionine + H+  (cytosol_0)
   Genes: kb|g.208432.CDS.2557

9. S adenosyl L methionine carboxy lyase 5 deoxy 5 adenosyl3 aminopropylmethylsulfonium forming, EC 4.1.1.50
   S-Adenosyl-L-methionine + H+ → CO2 + S-Adenosylmethioninamine  (cytosol_0)
   Genes: kb|g.208432.CDS.3557

10. S-Adenosylmethioninamine:putrescine 3-aminopropyltransferase, EC 2.5.1.16
   Putrescine + S-Adenosylmethioninamine → H+ + 5-Methylthioadenosine + Spermidine  (cytosol_0)
   Genes: kb|g.208432.CDS.3769

11. S methyl 5 thioadenosine phosphate S methyl 5 thio alpha D ribosyl transferase, EC 2.4.2.28
   Phosphate + 5-Methylthioadenosine ⇌ Adenine + methylthioribose-1-phosphate  (cytosol_0)
   Genes: kb|g.208432.CDS.1340

12. 5-Methylthio-5-deoxy-D-ribose-1-phosphate ketol-isomerase, EC 5.3.1.23
   methylthioribose-1-phosphate ⇌ methylthioribulose-1-phosphate  (cytosol_0)
   Genes: kb|g.208432.CDS.4176

13. S-Methyl-5-thio-D-ribulose-1-phosphate hydro-lyase, EC 4.2.1.109
   methylthioribulose-1-phosphate → H2O + 2,3-diketo5-methylthio-1-phosphopentane  (cytosol_0)
   Genes: kb|g.208432.CDS.1445

14. 2 3 diketo 5 methylthiopentyl 1 phosphate keto enol isomerase, EC 3.1.3.77, 5.3.2.5
   2,3-diketo5-methylthio-1-phosphopentane ⇌ 2-Hydroxy-3-keto-5-methylthiopentenyl-1-phosphate  (cytosol_0)
   Genes: kb|g.208432.CDS.1949

15. 2 hydroxy 5 methylthio 3 oxopent 1 enyl phosphate phosphohydrolase, EC 3.1.3.77, 3.1.3.87
   H2O + 2-Hydroxy-3-keto-5-methylthiopentenyl-1-phosphate → Phosphate + 1,2-dihydroxy-3-keto-5-methylthiopentene  (cytosol_0)
   Genes: kb|g.208432.CDS.3628

16. 1 2 dihydroxy 5 methylthiopent 1 en 3 one oxygen oxidoreductase formate forming, EC 1.13.11.54
   O2 + 1,2-dihydroxy-3-keto-5-methylthiopentene → Formate + 2 H+ + 4-methylthio 2-oxobutyrate  (cytosol_0)
   Genes: kb|g.208432.CDS.1106

17. L-methionine:oxidized-thioredoxin S-oxidoreductase, EC 1.8.4.13, 1.8.4.14
   H2O + L-Methionine + trdox ⇌ L-Methionine S-oxide + trdrd  (cytosol_0)
   Genes: kb|g.208432.CDS.2937

18. S-Adenosyl-L-homocysteine hydrolase, EC 3.3.1.1
   H2O + S-Adenosyl-homocysteine ⇌ Homocysteine + Adenosine  (cytosol_0)
   Genes: kb|g.208432.CDS.3677

19. O acetyl L homoserine hydrogen sulfide S 3 amino 3 carboxypropyltransferase, EC 2.5.1.49, 4.2.99.10
   H2S + O-Acetyl-L-homoserine → Acetate + Homocysteine  (cytosol_0)
   Genes: kb|g.208432.CDS.4444